A KEGG organism pathway
Organism: Methanopyrus kandleri (Prokaryotes > Archaea > Methanobacteriota > Methanopyrus)
Genes are placed on KEGG's reference pathway by orthology. The organism may not use every step.

Genes:
- MK0247: GTPase, translation elongation factor [K03231]
- nmd3 (MK0517): NMD protein affecting ribosome stability and mRNA decay [K07562]

This pathway is Nucleocytoplasmic transport - Methanopyrus kandleri.
KEGG pathway mka03013
Class: Genetic Information Processing > Translation

The exchange of molecules between the nucleus and cytoplasm is mediated through nuclear pore complexes (NPCs) embedded in the nuclear envelope. The NPC is composed of highly conserved, distinct structural modules: the inner pore ring, the cytoplasmic and nuclear rings as well as the cytoplasmic filaments and the nuclear basket. Nuclear transport receptors (e.g. importins and exportins) mediate translocation of cargos through the NPC. Cargo proteins harbouring a nuclear export signal (NES) bind to exportins and Ran-GTP to form an export complex in the nucleoplasm. Nuclear export of bulk mRNA is provided by the non-karyopherin transport proteins TAP-p15 in a Ran-GTP-independent manner. Several EJC factors are known to function in mRNA export.
